Bipolaris sorokiniana Step 82 post secure gene annotations (JorgeAEP/JorgeEspejel_MasterThesis): Insect hormone biosynthesis
Organism: Bipolaris sorokiniana
11 reactions and 34 genes.

reaction | equation | compartment | EC | gene rule | PMID
3-dehydro-2,22-dideoxyecdysone,reduced adrenodoxin:oxygen oxidoreductase (22-hydroxylating) | Oxygen + 2 H+ + 2 Reduced adrenal ferredoxin + 2,22-Dideoxy-3-dehydroecdysone -> H2O + 2 Oxidized adrenal ferredoxin + 3-Dehydro-2-deoxyecdysone | cytosol | 1.14.15.44 | COCSADRAFT_99931 or COCSADRAFT_143540 or COCSADRAFT_37040 or COCSADRAFT_188512 or COCSADRAFT_185915 or COCSADRAFT_148934 | -
farnesyl-diphosphate phosphohydrolase | 2 H2O + trans,trans-Farnesyl diphosphate <-> 2 Orthophosphate + (2E,6E)-Farnesol | cytosol | 3.1.3.- | COCSADRAFT_140237 | -
2-trans,6-trans-farnesol:NADP+ 1-oxidoreductase | NADP+ + (2E,6E)-Farnesol <-> NADPH + H+ + 2-trans,6-trans-Farnesal | cytosol | 1.1.1.216 | COCSADRAFT_155785 or COCSADRAFT_41946 | -
farnesal:NAD+ oxidoreductase | H2O + NAD+ + 2-trans,6-trans-Farnesal <-> NADH + H+ + Farnesoic acid | cytosol | 1.2.1.3 | COCSADRAFT_28936 or COCSADRAFT_159481 or COCSADRAFT_183174 | -
(2E,6E)-farnesoate,[reduced NADPH---hemoprotein reductase]:oxygen oxidoreductase | Oxygen + [Reduced NADPH---hemoprotein reductase] + Farnesoic acid <-> H2O + [Oxidized NADPH---hemoprotein reductase] + Juvenile hormone III acid | cytosol | 1.14.14.128 | COCSADRAFT_90707 or COCSADRAFT_144700 or COCSADRAFT_81362 or COCSADRAFT_241315 or COCSADRAFT_170769 or COCSADRAFT_38535 or COCSADRAFT_349154 or COCSADRAFT_76274 or COCSADRAFT_348415 or COCSADRAFT_200558 | -
methyl (2E,6E)-farnesoate,[reduced NADPH---hemoprotein reductase]:oxygen oxidoreductase | Oxygen + [Reduced NADPH---hemoprotein reductase] + Methyl farnesoate <-> H2O + [Oxidized NADPH---hemoprotein reductase] + Juvenile hormone III | cytosol | 1.14.14.127 | COCSADRAFT_90707 or COCSADRAFT_144700 or COCSADRAFT_81362 or COCSADRAFT_241315 or COCSADRAFT_170769 or COCSADRAFT_38535 or COCSADRAFT_349154 or COCSADRAFT_76274 or COCSADRAFT_348415 or COCSADRAFT_200558 | -
juvenile hormone III acylhydrolase | H2O + Juvenile hormone III -> Methanol + Juvenile hormone III acid | cytosol | 3.1.1.59 | COCSADRAFT_137300 or COCSADRAFT_192686 or COCSADRAFT_308058 or COCSADRAFT_38350 or COCSADRAFT_176180 or COCSADRAFT_147100 or COCSADRAFT_112751 or COCSADRAFT_329074 | -
rxn11538 | H2O + Juvenile hormone III acid -> (10S)-Juvenile hormone III acid diol | cytosol | - | COCSADRAFT_185751 or COCSADRAFT_40766 or COCSADRAFT_192429 or COCSADRAFT_150938 | -
rxn11539 | H2O + Juvenile hormone III -> (10S)-Juvenile hormone III diol | cytosol | - | COCSADRAFT_185751 or COCSADRAFT_40766 or COCSADRAFT_192429 or COCSADRAFT_150938 | -
rxn11536 | H2O + (10S)-Juvenile hormone III diol -> Methanol + (10S)-Juvenile hormone III acid diol | cytosol | 3.1.1.59 | COCSADRAFT_137300 or COCSADRAFT_192686 or COCSADRAFT_308058 or COCSADRAFT_38350 or COCSADRAFT_176180 or COCSADRAFT_147100 or COCSADRAFT_112751 or COCSADRAFT_329074 | -
S-adenosyl-L-methionine:(2E,6E)-farnesoate O-methyltransferase | S-Adenosyl-L-methionine + Farnesoic acid <-> S-Adenosyl-L-homocysteine + Methyl farnesoate | cytosol | 2.1.1.325 | - | -

Genes: COCSADRAFT_155785, COCSADRAFT_41946, COCSADRAFT_99931, COCSADRAFT_143540, COCSADRAFT_37040, COCSADRAFT_188512, COCSADRAFT_185915, COCSADRAFT_148934, COCSADRAFT_140237, COCSADRAFT_28936, COCSADRAFT_159481, COCSADRAFT_183174, COCSADRAFT_90707, COCSADRAFT_144700, COCSADRAFT_81362, COCSADRAFT_241315, COCSADRAFT_170769, COCSADRAFT_38535, COCSADRAFT_349154, COCSADRAFT_76274, COCSADRAFT_348415, COCSADRAFT_200558, COCSADRAFT_137300, COCSADRAFT_192686, COCSADRAFT_308058, COCSADRAFT_38350, COCSADRAFT_176180, COCSADRAFT_147100, COCSADRAFT_112751, COCSADRAFT_329074, COCSADRAFT_185751, COCSADRAFT_40766, COCSADRAFT_192429, COCSADRAFT_150938